# Serine hydroxymethyltransferase, cytosolic (Serine hydroxymethyltransferase, Shmt, UniProt Q9W457)

Organism: Drosophila melanogaster
EC: 2.1.2.1
Copies in the complex: 4

## Reactions catalysed
L-Serine + Tetrahydrofolic acid <=> Glycine + 5,10-Methylene-THF + Water
Tetrahydrofolic acid + L-Serine => 5,10-Methylene-THF + Glycine + Water

## Function
Interconversion of serine and glycine.